Organism: Solanum lycopersicum
Source: MapMan bin assignment (PLAZA 5.0)

Core components (4):
- cdc5 (CDC5-like protein)
- LOC101253172 (pre-mRNA-splicing factor SPF27 homolog)
- LOC101263464 (pre-mRNA-processing factor 19)
- Solyc01g094480.4

Components (18):
- LOC101244224 (uncharacterized LOC101244224)
- LOC101245103 (pre-mRNA-splicing factor syf2)
- LOC101245441 (uncharacterized LOC101245441)
- LOC101250425 (uncharacterized LOC101250425)
- LOC101250862 (protein BUD31 homolog-like)
- LOC101253177 (zinc finger CCCH domain-containing protein 49-like)
- LOC101258325 (uncharacterized LOC101258325)
- LOC101262575 (Zinc finger transcription factor 61)
- LOC101262885 (SNW/SKI-interacting protein-like)
- LOC101263580 (uncharacterized LOC101263580)
- LOC101268140 (uncharacterized LOC101268140)
- LOC101268600 (protein MOS2)
- Solyc03g007560.2
- Solyc03g033950.4
- Solyc05g051070.3
- Solyc08g067460.1
- Solyc09g009300.4
- Solyc12g008370.3

Recruitment to (1):
LOC101255013

MapMan bin: RNA processing > pre-mRNA splicing > spliceosome-associated non-snRNP MOS4-associated complex (MAC)
Identifier: 16.2.5
Parent bin: RNA processing > pre-mRNA splicing
Child terms with annotated genes: RNA processing > pre-mRNA splicing > spliceosome-associated non-snRNP MOS4-associated complex (MAC) > core components (4); RNA processing > pre-mRNA splicing > spliceosome-associated non-snRNP MOS4-associated complex (MAC) > associated components (18); RNA processing > pre-mRNA splicing > spliceosome-associated non-snRNP MOS4-associated complex (MAC) > recruitment to spliceosome (1)
